# Phosphonate and phosphinate metabolism - Metarhizium brunneum
KEGG pathway mbrn00440
Organism: Metarhizium brunneum (Eukaryotes > Fungi > Ascomycetes > Sordariomycetes)
The steps and any description are KEGG's general ones. This genome's genes are matched to them by orthology.
Class: Metabolism > Metabolism of other amino acids

[Reactions]
* 2-Aminoethylphosphonate => CMP-2-aminoethylphosphonate. CTP + 2-Aminoethylphosphonate <=> Diphosphate + CMP-2-aminoethylphosphonate (R04247, EC 2.7.7.14). Catalysed by ethanolamine-phosphate cytidylyltransferase: Pcyt2 (26247275).
* CMP-2-aminoethylphosphonate => Diacylglyceryl-2-aminoethylphosphonate. CMP-2-aminoethylphosphonate + 1,2-Diacyl-sn-glycerol <=> CMP + Diacylglyceryl-2-aminoethylphosphonate (R04920, EC 2.7.8.1). Catalysed by ethanolaminephosphotransferase: G6M90_00g092180 (26245330), G6M90_00g028780 (26245924).
* N-Trimethyl-2-aminoethylphosphonate => CMP-N-trimethyl-2-aminoethylphosphonate. CTP + N-Trimethyl-2-aminoethylphosphonate <=> Diphosphate + CMP-N-trimethyl-2-aminoethylphosphonate (R02590, EC 2.7.7.15). Catalysed by choline-phosphate cytidylyltransferase: G6M90_00g104530 (26245697).
* 2-Aminoethylphosphonate => (2-Amino-1-hydroxyethyl)phosphonate. 2-Aminoethylphosphonate + 2-Oxoglutarate + Oxygen <=> (2-Amino-1-hydroxyethyl)phosphonate + Succinate + CO2 (R10724, EC 1.14.11.46). Catalysed by 2-aminoethylphosphonate dioxygenase: phnY (26243106).
